# Folate transport and metabolism - Acidovorax sacchari
KEGG pathway asah04981
Organism: Acidovorax sacchari (Prokaryotes > Bacteria > Betaproteobacteria > Acidovorax)
Derived from the reference map by orthology, which does not show that the pathway is active here.
Only part of this genome's gene assignments is listed here.
Class: Organismal Systems > Digestive system

Genes:
* metH (AVXHC19_02930): methionine synthase [K00548; EC 2.1.1.13]
* AVXHC19_15600: thymidylate synthase [K00560; EC 2.1.1.45]
